Guanine degradation in Crucibulum laeve

Class: Purine metabolism. Proteins placed by automatic annotation (unreviewed entries).

Sub-pathway: xanthine from guanine
Step 1 of 1: guanine deaminase (EC 3.5.4.3). Genes: BDQ12DRAFT_675940 (A0A5C3MC19)
  guanine + H2O + H(+) = xanthine + NH4(+) [RHEA:14665]
